# Citrate cycle (TCA cycle) - Yersinia canariae
KEGG pathway yca00020
Organism: Yersinia canariae (Prokaryotes > Bacteria > Enterobacteria > Yersinia)
Projected from a reference pathway through KEGG orthologs, so not all of it need apply to this organism.
Class: Metabolism > Carbohydrate metabolism

The citrate cycle (TCA cycle, Krebs cycle) is an important aerobic pathway for the final steps of the oxidation of carbohydrates and fatty acids. The cycle starts with acetyl-CoA, the activated form of acetate, derived from glycolysis and pyruvate oxidation for carbohydrates and from beta oxidation of fatty acids. The two-carbon acetyl group in acetyl-CoA is transferred to the four-carbon compound of oxaloacetate to form the six-carbon compound of citrate. In a series of reactions two carbons in citrate are oxidized to CO2 and the reaction pathway supplies NADH for use in the oxidative phosphorylation and other metabolic processes. The pathway also supplies important precursor metabolites including 2-oxoglutarate. At the end of the cycle the remaining four-carbon part is transformed back to oxaloacetate. According to the genome sequence data, many organisms seem to lack genes for the full cycle, but contain genes for specific segments.

Citrate cycle (TCA cycle, Krebs cycle) (module M00009, complete in this genome):
1. Acetyl-CoA + Oxaloacetate <=> Citrate. Citrate + CoA <=> Acetyl-CoA + H2O + Oxaloacetate (R00351, EC 2.3.3.1). Catalysed by citrate synthase: F0T03_15370.
2. Citrate <=> Isocitrate. Citrate <=> cis-Aconitate + H2O (R01325, EC 4.2.1.3). Catalysed by aconitate hydratase: acnA (F0T03_11180); aconitate hydratase 2 / 2-methylisocitrate dehydratase: acnB (F0T03_04115). Then: Isocitrate <=> cis-Aconitate + H2O (R01900, EC 4.2.1.3). Catalysed by aconitate hydratase: acnA; aconitate hydratase 2 / 2-methylisocitrate dehydratase: acnB. Alternatively: Citrate <=> Isocitrate (R01324, EC 4.2.1.3). Catalysed by aconitate hydratase: acnA; aconitate hydratase 2 / 2-methylisocitrate dehydratase: acnB.
3. Isocitrate => 2-Oxoglutarate. Isocitrate + NADP+ <=> Oxalosuccinate + NADPH + H+ (R01899, EC 1.1.1.42). Catalysed by isocitrate dehydrogenase: F0T03_09200. Then: Oxalosuccinate <=> 2-Oxoglutarate + CO2 (R00268, EC 1.1.1.42). Catalysed by isocitrate dehydrogenase: F0T03_09200. Alternatively: Isocitrate + NADP+ <=> 2-Oxoglutarate + CO2 + NADPH + H+ (R00267, EC 1.1.1.42). Catalysed by isocitrate dehydrogenase: F0T03_09200.
4. 2-Oxoglutarate + Enzyme N6-(lipoyl)lysine => [Dihydrolipoyllysine-residue succinyltransferase] S-succinyldihydrolipoyllysine. 2-Oxoglutarate + Thiamin diphosphate <=> 3-Carboxy-1-hydroxypropyl-ThPP + CO2 (R00621, EC 1.2.4.2). Catalysed by 2-oxoglutarate dehydrogenase E1 component: sucA (F0T03_15345). Then: 3-Carboxy-1-hydroxypropyl-ThPP + Enzyme N6-(lipoyl)lysine <=> [Dihydrolipoyllysine-residue succinyltransferase] S-succinyldihydrolipoyllysine + Thiamin diphosphate (R03316, EC 1.2.4.2). Catalysed by 2-oxoglutarate dehydrogenase E1 component: sucA. Alternatively: 2-Oxoglutarate + Enzyme N6-(lipoyl)lysine <=> [Dihydrolipoyllysine-residue succinyltransferase] S-succinyldihydrolipoyllysine + CO2 (R01700, EC 1.2.4.2). Catalysed by 2-oxoglutarate dehydrogenase E1 component: sucA.
5. [Dihydrolipoyllysine-residue succinyltransferase] S-succinyldihydrolipoyllysine <=> Succinyl-CoA + Enzyme N6-(dihydrolipoyl)lysine. Succinyl-CoA + Enzyme N6-(dihydrolipoyl)lysine <=> CoA + [Dihydrolipoyllysine-residue succinyltransferase] S-succinyldihydrolipoyllysine (R02570, EC 2.3.1.61). Catalysed by 2-oxoglutarate dehydrogenase E2 component (dihydrolipoamide succinyltransferase): odhB (F0T03_15340).
6. Enzyme N6-(dihydrolipoyl)lysine <=> Enzyme N6-(lipoyl)lysine. Enzyme N6-(dihydrolipoyl)lysine + NAD+ <=> Enzyme N6-(lipoyl)lysine + NADH + H+ (R07618, EC 1.8.1.4). Catalysed by dihydrolipoyl dehydrogenase: lpdA (F0T03_04095), F0T03_00645.
7. Succinyl-CoA <=> Succinate. ATP + Succinate + CoA <=> ADP + Orthophosphate + Succinyl-CoA (R00405, EC 6.2.1.5). Catalysed by succinyl-CoA synthetase alpha subunit: sucD (F0T03_15330); succinyl-CoA synthetase beta subunit: sucC (F0T03_15335).
8. Succinate <=> Fumarate. Quinone + Succinate <=> Hydroquinone + Fumarate (R02164, EC 1.3.5.1). Catalysed by succinate dehydrogenase flavoprotein subunit: sdhA (F0T03_15355); succinate dehydrogenase iron-sulfur subunit: F0T03_15350; succinate dehydrogenase cytochrome b subunit: sdhC (F0T03_15365); succinate dehydrogenase membrane anchor subunit: sdhD (F0T03_15360); succinate dehydrogenase flavoprotein subunit: frdA (F0T03_02375); succinate dehydrogenase iron-sulfur subunit: F0T03_02370; succinate dehydrogenase subunit C: frdC (F0T03_02365); succinate dehydrogenase subunit D: frdD (F0T03_02360).
9. Fumarate <=> (S)-Malate. (S)-Malate <=> Fumarate + H2O (R01082, EC 4.2.1.2). Catalysed by fumarate hydratase, class I: F0T03_21010, F0T03_04740; fumarate hydratase, class II: fumC (F0T03_10930).
10. (S)-Malate <=> Oxaloacetate. (S)-Malate + NAD+ <=> Oxaloacetate + NADH + H+ (R00342, EC 1.1.1.37). Catalysed by malate dehydrogenase: mdh (F0T03_02645).

Pyruvate oxidation, pyruvate => acetyl-CoA (module M00307, complete in this genome):
1. Pyruvate + Thiamin diphosphate => 2-(alpha-Hydroxyethyl)thiamine diphosphate. Pyruvate + Thiamin diphosphate <=> 2-(alpha-Hydroxyethyl)thiamine diphosphate + CO2 (R00014, EC 1.2.4.1). Catalysed by pyruvate dehydrogenase E1 component: aceE (F0T03_04085).
2. 2-(alpha-Hydroxyethyl)thiamine diphosphate + Enzyme N6-(lipoyl)lysine <=> [Dihydrolipoyllysine-residue acetyltransferase] S-acetyldihydrolipoyllysine + Thiamin diphosphate (R03270, EC 1.2.4.1). Catalysed by pyruvate dehydrogenase E1 component: aceE.
3. [Dihydrolipoyllysine-residue acetyltransferase] S-acetyldihydrolipoyllysine <=> Acetyl-CoA + Enzyme N6-(dihydrolipoyl)lysine. Acetyl-CoA + Enzyme N6-(dihydrolipoyl)lysine <=> CoA + [Dihydrolipoyllysine-residue acetyltransferase] S-acetyldihydrolipoyllysine (R02569, EC 2.3.1.12). Catalysed by pyruvate dehydrogenase E2 component (dihydrolipoyllysine-residue acetyltransferase): aceF (F0T03_04090).
* Alternative to steps 1-3: Pyruvate => Acetyl-CoA. Pyruvate + CoA + NAD+ <=> Acetyl-CoA + CO2 + NADH + H+ (R00209, EC 1.2.1.104). Catalysed by pyruvate dehydrogenase E1 component: aceE; dihydrolipoyl dehydrogenase: lpdA, F0T03_00645; pyruvate dehydrogenase E2 component (dihydrolipoyllysine-residue acetyltransferase): aceF. Alternatively: 2 Reduced ferredoxin + Acetyl-CoA + CO2 + 2 H+ <=> 2 Oxidized ferredoxin + Pyruvate + CoA (R01196, EC 1.2.7.1). Catalysed by pyruvate-ferredoxin/flavodoxin oxidoreductase: nifJ (F0T03_10560). Alternatively: Pyruvate + CoA + Oxidized flavodoxin <=> Acetyl-CoA + CO2 + Reduced flavodoxin (R10866, EC 1.2.8.1). Catalysed by pyruvate-ferredoxin/flavodoxin oxidoreductase: nifJ.
4. Enzyme N6-(dihydrolipoyl)lysine <=> Enzyme N6-(lipoyl)lysine. Reaction R07618 (lpdA, F0T03_00645), as in step 6 of module M00009.

Further reactions:
* Oxaloacetate => Phosphoenolpyruvate. ATP + Oxaloacetate <=> ADP + Phosphoenolpyruvate + CO2 (R00341, EC 4.1.1.49). Catalysed by phosphoenolpyruvate carboxykinase (ATP): pckA (F0T03_20755).

Compounds on the reference map, across all species:
Pyruvate; Acetyl-CoA; 2-Oxoglutarate; Oxaloacetate; Succinate; Thiamin diphosphate; Phosphoenolpyruvate; Succinyl-CoA; Fumarate; (S)-Malate; Citrate; Isocitrate; cis-Aconitate; 2-(alpha-Hydroxyethyl)thiamine diphosphate; Oxalosuccinate; 3-Carboxy-1-hydroxypropyl-ThPP; Enzyme N6-(lipoyl)lysine; Enzyme N6-(dihydrolipoyl)lysine; [Dihydrolipoyllysine-residue succinyltransferase] S-succinyldihydrolipoyllysine; [Dihydrolipoyllysine-residue acetyltransferase] S-acetyldihydrolipoyllysine

Modules complete in this genome:
* Citrate cycle, first carbon oxidation, oxaloacetate => 2-oxoglutarate (M00010)
* Citrate cycle, second carbon oxidation, 2-oxoglutarate => oxaloacetate (M00011)
* Gluconeogenesis, oxaloacetate => fructose-6P (M00003)
* Citrate cycle (TCA cycle, Krebs cycle) (M00009)
* Pyruvate oxidation, pyruvate => acetyl-CoA (M00307)

Related pathways:
* Glycolysis / Gluconeogenesis; Ascorbate and aldarate metabolism; Fatty acid biosynthesis; Fatty acid degradation; Oxidative phosphorylation; Arginine biosynthesis; Alanine, aspartate and glutamate metabolism; Valine, leucine and isoleucine degradation; Tyrosine metabolism; D-Amino acid metabolism; Glyoxylate and dicarboxylate metabolism
